Target: Smo
Organism: Mus musculus (translated from human by orthology)
Identifier: P56726
Protein name: Protein smoothened

Regulation collected from pathway and interaction resources:
Ptch1 (Protein patched homolog 1) inhibits (majority of sources) or activates Smo [BioGRID, CancerCellMap, Cui2007, HPRD, KEGG, NetPath, SIGNOR, SPIKE, SignaLink3, Wang; PMID 9811851, 8906787, 12192414, 14556242, 20076617, 20207148, 23331499]
Grk2 (G protein-coupled receptor kinase 2) activates Smo [KEGG, SIGNOR, SPIKE, Wang; PMID 15618519, 21695114, 23074268]
Ptch2 (Protein patched homolog 2) activates Smo [CancerCellMap, Cui2007, HPRD, NetPath, SPIKE, SignaLink3, Wang; PMID 9811851, 18988627, 23331499]
Rab23 inhibits Smo [ACSN, Wang; PMID 11449277, 18497258, 20375059]
Arrb1 activates Smo [KEGG, SignaLink3; PMID 15618519, 23331499]
Csnk1e activates Smo [SignaLink3; PMID 20708941, 23331499]
Grk6 activates Smo [SignaLink3; PMID 15618519, 23331499]
Gsk3b (Glycogen synthase kinase-3 beta) activates (majority of sources) or inhibits Smo [Cui2007, SignaLink3, Wang; PMID 15803137, 23331499]
Shh (Sonic hedgehog protein) activates Smo [CellTalkDB, EMBRACE, Fantom5, HPMR, Kirouac2010, NetPath, Ramilowski2015, STRING, Wang, connectomeDB2020, iTALK; PMID 16867986, 8906787]
Bmp2 (Bone morphogenetic protein 2) acts on Smo [CellTalkDB; PMID 32103204]
Cp (Ceruloplasmin) inhibits Smo [SIGNOR; PMID 16885213]
Csnk1a1 activates Smo [SIGNOR; PMID 21695114]
Herc4 (Probable E3 ubiquitin-protein ligase HERC4) inhibits Smo [SIGNOR; PMID 30925584]
Ppp1ca (Serine/threonine-protein phosphatase PP1-alpha catalytic subunit) acts on Smo [DEPOD; PMID 21730325]
Ppp1cb (Serine/threonine-protein phosphatase PP1-beta catalytic subunit) acts on Smo [DEPOD; PMID 21730325]
Ppp1cc (Serine/threonine-protein phosphatase PP1-gamma catalytic subunit) acts on Smo [DEPOD; PMID 21730325]
Ppp2ca (Serine/threonine-protein phosphatase 2A catalytic subunit alpha isoform) acts on Smo [DEPOD; PMID 21730325]
Ppp2cb (Serine/threonine-protein phosphatase 2A catalytic subunit beta isoform) acts on Smo [DEPOD; PMID 21730325]
Sgk1 (Serine/threonine-protein kinase Sgk1) inhibits Smo [SIGNOR; PMID 25790864]
Wnt4 (Protein Wnt-4) acts on Smo [CellTalkDB; PMID 32103204]
Signalling regulators without a cited paper, each activates Smo: Boc [KEGG]; Gtf2f2, Map3k7, Ranbp9 [Cui2007, Wang]; Ihh [Kirouac2010, Wang]
Signalling regulators without a cited paper, each acts on Smo: Dhh [Kirouac2010]
Signalling regulators without a cited paper, each inhibits Smo: Megf8, Mgrn1, Mosmo [KEGG]; Prkacb, Sufu [Cui2007, Wang]
Signalling regulators without a cited paper, each activates (majority of sources) or inhibits Smo: Ret, Tas2r38 [KEGG]
Gli3 (Transcription activator GLI3) induces transcription of Smo [ExTRI, Pavlidis2021, TRRUST, DoRothEA confidence D; PMID 15072830, 24276242]
Phosphorylation at Ser560 by Grk3 [PhosphoSite]; Grk2 [PhosphoSite]
Phosphorylation at Ser594 by Grk3 [PhosphoSite]; Grk2 [PhosphoSite]
Phosphorylation at Thr597 by Grk3 [PhosphoSite]; Grk2 [PhosphoSite]
Phosphorylation at Ser599 by Grk3 [PhosphoSite]; Grk2 [PhosphoSite]
Phosphorylation at Ser642 by Grk3 [PhosphoSite]; Grk2 [PhosphoSite]
Phosphorylation at Thr644 by Grk3 [PhosphoSite]; Grk2 [PhosphoSite]
Phosphorylation at Thr648 by Grk3 [PhosphoSite]; Grk2 [PhosphoSite]
Binding partners, no direction known: Hat1 [Cui2007, Wang]; Kat7 [Cui2007, Wang]; Nedd4 [BioGRID, Lit-BM-17; PMID 23106887]; Smad7 [Cui2007, Wang]; Ube3a [Cui2007, Wang]